# Sulfur metabolism - Basilea psittacipulmonis
KEGG pathway bpsi00920
Organism: Basilea psittacipulmonis (Prokaryotes > Bacteria > Betaproteobacteria > Basilea)
Genes are placed on KEGG's reference pathway by orthology. The organism may not use every step.
Class: Metabolism > Energy metabolism

Cysteine biosynthesis, serine => cysteine (module M00021, complete in this genome):
Step 1: L-Serine => O-Acetyl-L-serine. L-Serine + Acetyl-CoA <=> O-Acetyl-L-serine + CoA (R00586, EC 2.3.1.30). Catalysed by serine O-acetyltransferase: IX83_03265.
Step 2: O-Acetyl-L-serine + Hydrogen sulfide => L-Cysteine. O-Acetyl-L-serine + Hydrogen sulfide <=> L-Cysteine + Acetate (R00897, EC 2.5.1.47). Catalysed by cysteine synthase: IX83_03260.

Further reactions:
* Thiosulfate => Tetrathionate. 2 Thiosulfate + 2 Ferricytochrome c <=> Tetrathionate + 2 Ferrocytochrome c (R00029, EC 1.8.2.2). Catalysed by thiosulfate dehydrogenase: IX83_02985.
* O-Succinyl-L-homoserine + Hydrogen sulfide => Succinate + L-Homocysteine. O-Succinyl-L-homoserine + Hydrogen sulfide <=> L-Homocysteine + Succinate (R01288, EC 2.5.1.48). Catalysed by cystathionine gamma-synthase: IX83_03825.
* Thiosulfate => Sulfite. Thiosulfate + Cyanide ion <=> Sulfite + Thiocyanate (R01931, EC 2.8.1.1). Catalysed by thiosulfate/3-mercaptopyruvate sulfurtransferase: IX83_03690.
* L-Homoserine => O-Succinyl-L-homoserine. Succinyl-CoA + L-Homoserine <=> CoA + O-Succinyl-L-homoserine (R01777, EC 2.3.1.46). Catalysed by homoserine O-succinyltransferase/O-acetyltransferase: IX83_00930.

Modules complete in this genome:
* Cysteine biosynthesis, serine => cysteine (M00021)
